Purine biosynthesis in Bremerella volcania Pan97

Genome GCF_007748115.1 (Planctomycetota); 17 of 20 orthologous groups present.

- PurF, Glutamine phosphoribosylpyrophosphate amidotransferase (COG0034; EC 2.4.2.14): Pan97_RS04420 (WP_144970930.1, 539 aa)
- PurD, Phosphoribosylamine-glycine ligase (COG0151; EC 6.3.4.13): Pan97_RS05700 (WP_144971164.1, 431 aa)
- PurN, Folate-dependent phosphoribosylglycinamide formyltransferase (COG0299; EC 2.1.2.2): Pan97_RS17335 (WP_144974701.1, 217 aa)
- PurU, Formyltetrahydrofolate hydrolase (COG0788; EC 3.5.1.10): Pan97_RS00550 (WP_144969741.1, 287 aa)
- PurL1, Phosphoribosylformylglycinamidine (FGAM) synthase, synthetase domain (COG0046; EC 6.3.5.3): Pan97_RS17080 (WP_144974610.1, 974 aa)
- PurL2, Phosphoribosylformylglycinamidine (FGAM) synthase, glutamine amidotransferase domain (COG0047; EC 6.3.5.3): Pan97_RS17085 (WP_144974612.1, 259 aa)
- PurS, Phosphoribosylformylglycinamidine (FGAM) synthase, PurS subunit (COG1828; EC 6.3.5.3): Pan97_RS17080 (WP_144974610.1, 974 aa)
- PurM, Phosphoribosylaminoimidazole (AIR) synthetase (COG0150; EC 6.3.3.1): Pan97_RS17670 (WP_144974827.1, 353 aa)
- PurK, Phosphoribosylaminoimidazole carboxylase (NCAIR synthetase) (COG0026; EC 6.3.4.18): Pan97_RS16505 (WP_144974414.1, 378 aa)
- PurE, Phosphoribosylcarboxyaminoimidazole (NCAIR) mutase (COG0041; EC 5.4.99.18): Pan97_RS16500 (WP_144974412.1, 164 aa)
- PurC, Phosphoribosylaminoimidazole-succinocarboxamide (SAICAR) synthase (COG0152; EC 6.3.2.6): Pan97_RS09180 (WP_144971830.1, 286 aa)
- PurB, Adenylosuccinate lyase (COG0015; EC 4.3.2.2): Pan97_RS07170 (WP_144971432.1, 475 aa)
- PurH, Phosphoribosylaminoimidazolecarboxamide formyltransferase (AICAR transformylase) (COG0138; EC 2.1.2.3): Pan97_RS00585 (WP_144969755.1, 522 aa)
- PurA, Adenylosuccinate synthase (COG0104; EC 6.3.4.4): Pan97_RS19680 (WP_174819551.1, 436 aa)
- GuaB, IMP dehydrogenase/GMP reductase (COG0516; EC 1.1.1.205): Pan97_RS09805 (WP_144978278.1, 490 aa)
- GuaA1, GMP synthase, glutamine amidotransferase domain (COG0518; EC 6.3.5.2): Pan97_RS05075 (WP_144971050.1, 240 aa), Pan97_RS09730 (WP_144972021.1, 527 aa)
- GuaA2, GMP synthase, PP-ATPase domain/subunit (COG0519; EC 6.3.5.2): Pan97_RS09730 (WP_144972021.1, 527 aa)
Not found in this genome: PurT (COG0027), PurP (COG1759), PurO (COG3363)
